Pectin degradation in Aspergillus ibericus CBS 121593

Class: Glycan metabolism. Proteins placed by automatic annotation (unreviewed entries).

Sub-pathway: 2-dehydro-3-deoxy-D-gluconate from pectin
Step 1 of 5: pectinesterase (EC 3.1.1.11). Genes: BO80DRAFT_430043 (A0A395GK81), BO80DRAFT_357604 (A0A395GXT6)
  [(1->4)-alpha-D-galacturonosyl methyl ester](n) + n H2O = [(1->4)-alpha-D-galacturonosyl](n) + n methanol + n H(+) [RHEA:22380]

Not placed at a step:
Other members. Genes: BO80DRAFT_351264 (A0A395H4M2)
